Iron-sulfur cluster biosynthesis in Janthinobacterium svalbardense

Class: Cofactor biosynthesis. Proteins placed by automatic annotation (unreviewed entries).

Member: cysteine desulfurase (EC 2.8.1.7). Genes: iscS (CNX70_21050, A0A290X0G9)
  (sulfur carrier)-H + L-cysteine = (sulfur carrier)-SH + L-alanine [RHEA:43892]
